One subsystem of EMBL GEMs Nocardiopsis alkaliphila YIM 80379, a genome-scale metabolic model of Nocardiopsis alkaliphila YIM 80379: 3 reactions and 3 genes.
The model file names no subsystems; reactions are grouped by the subsystem or pathway that their identifiers have in BiGG, VMH, KEGG or MetaCyc, so a group may be only a fragment of its pathway.

1. Aldehyde dehydrogenase  formaldehyde  NAD, EC 1.2.1.46
   Formaldehyde + H2O + NAD+ -> Formate + 2 H+ + NADH  (cytosol)
   Genes: WP_017602982.1 or WP_017605901.1

2. BMNMSHS
   Mycothiol (reduced) + Bimane -> 2 H+ + Bimane conjugated mycothiol (mtb)  (cytosol)

3. Cys-1D-myo-inositol 2-deoxy-D-glucopyranoside synthase
   ATP + L-Cysteine + 1D-myo-inositol 2-deoxy-D-glucopyranoside -> AMP + 2 H+ + Diphosphate + Cys-1D-myo-inositol 2-deoxy-D-glucopyranoside  (cytosol)
   Genes: WP_083903455.1

Subsystem: Redox Metabolism